One subsystem of EMBL GEMs Micromonospora nigra DSM 43818, a genome-scale metabolic model of Micromonospora nigra DSM 43818: 3 reactions and 3 genes.
The model file names no subsystems; reactions are grouped by the subsystem or pathway that their identifiers have in BiGG, VMH, KEGG or MetaCyc, so a group may be only a fragment of its pathway.

- AMP + Inorganic triphosphate <=> ADP + Diphosphate in the cytosol. Adenylate kinase (Inorganic triphosphate) (EC 2.7.4.3), encoded by WP_091079352.1.
- ATP + Ammonium + UTP => ADP + CTP + 2 H+ + Phosphate in the cytosol. CTP synthase  NH3 (EC 6.3.4.2), encoded by WP_091087622.1.
- H+ + H2O + 5-Methylcytosine <=> Ammonium + Thymine in the cytosol. 5-Methylcytosine aminohydrolase (EC 3.5.4.1), encoded by WP_091090483.1.

Subsystem: Nucleotide Metabolism